Organism: Streptomyces himalayensis subsp. aureolus. Proteins placed by automatic annotation (unreviewed entries).

Sub-pathway: heme O from protoheme
Step 1 of 1: heme o synthase (EC 2.5.1.141). Genes: ctaB (H1V43_00835, A0A7W2CVQ0)
  heme b + (2E,6E)-farnesyl diphosphate + H2O = Fe(II)-heme o + diphosphate [RHEA:28070]

Pathway: heme O biosynthesis (porphyrin-containing compound metabolism) in Streptomyces himalayensis subsp. aureolus.
